# Protein translocation > chloroplast

Organism: Ananas comosus
Source: MapMan bin assignment (PLAZA 5.0)

Protein translocation > chloroplast > outer envelope insertion system (2):
- LOC109719102 (ankyrin repeat domain-containing protein 2A-like)
- Aco015039

Protein translocation > chloroplast > outer envelope TOC translocation system (11):
Aco006476, Aco008216, Aco016836, LOC109706936, LOC109707300, LOC109712177, LOC109718661, LOC109721686, LOC109724718, LOC109724897, LOC109727751

Protein translocation > chloroplast > inner envelope TIC translocation system (30):
- Aco007940
- Aco022804
- Aco028538
- Aco009444
- Aco024828
- Aco024829
- Aco020230
- Aco011588
- Aco019881
- Aco002705
- LOC109718556 (protein TIC 56, chloroplastic)
- Aco008728
- Aco020231
- Aco007665
- LOC109726177 (protein TIC 40, chloroplastic-like)
- LOC109703612 (short-chain dehydrogenase TIC 32, chloroplastic-like)
- Aco015842
- Aco028947
- Aco014690
- Aco025225
- Aco014334
- Aco029013
- Aco019186
- Aco025943
- LOC109728110 (protein TIC 22-like, chloroplastic)
- Aco020246
- Aco015290
- Aco025953
- Aco020247
- LOC109723405 (protein TIC 100)

Protein translocation > chloroplast > inner envelope Sec2 post-import insertion system (3):
- LOC109723246 (uncharacterized LOC109723246)
- LOC109723213 (protein translocase subunit SECA2, chloroplastic)
- Aco006293

Protein translocation > chloroplast > thylakoid membrane Sec1 translocation system (3):
- LOC109725353 (preprotein translocase subunit SECE1)
- LOC109720582 (preprotein translocase subunit SECY, chloroplastic)
- LOC109728004 (protein translocase subunit SECA1, chloroplastic)

Protein translocation > chloroplast > thylakoid membrane Tat translocation system (3):
LOC109709715, LOC109712312, LOC109717691

Protein translocation > chloroplast > thylakoid membrane SRP insertion system (7):
- Aco001461
- Aco018593
- Aco023410
- Aco026893
- LOC109707513 (probable signal recognition particle 43 kDa protein, chloroplastic)
- LOC109714751 (protein LHCP TRANSLOCATION DEFECT)
- LOC109725189 (nucleoid-associated protein At4g30620, chloroplastic-like)

Identifier: 23.1
Parent bin: Protein translocation
Child terms with annotated genes: Protein translocation > chloroplast > outer envelope insertion system (2); Protein translocation > chloroplast > outer envelope TOC translocation system (11); Protein translocation > chloroplast > inner envelope TIC translocation system (30); Protein translocation > chloroplast > inner envelope Sec2 post-import insertion system (3); Protein translocation > chloroplast > thylakoid membrane Sec1 translocation system (3); Protein translocation > chloroplast > thylakoid membrane Tat translocation system (3); Protein translocation > chloroplast > thylakoid membrane SRP insertion system (7)
